Secondary metabolism > phenolics > flavonoid biosynthesis > anthocyanidins > dihydroflavonol 4-reductase
Fragaria vesca, MapMan bin assignment (PLAZA 5.0)

Identifier: 9.2.2.10.1
Parent bin: Secondary metabolism > phenolics > flavonoid biosynthesis > anthocyanidins

Genes assigned to this bin (1):
- FvH4_2g39520
